Nitrate reduction (assimilation) in Streptomyces griseoloalbus

Class: Nitrogen metabolism. Proteins placed by automatic annotation (unreviewed entries).

Member: assimilatory sulfite reductase (ferredoxin) (EC 1.8.7.1). Genes: FHS32_000507 (A0A7W8BI96)
  hydrogen sulfide + 6 oxidized [2Fe-2S]-[ferredoxin] + 3 H2O = sulfite + 6 reduced [2Fe-2S]-[ferredoxin] + 7 H(+) [RHEA:23132]
